Organism: Coffea canephora
Source: MapMan bin assignment (PLAZA 5.0)

Genes assigned to this bin (58):
Cc06_g05690, Cc00_g01300, Cc10_g12020, Cc00_g24620, Cc07_g06140, Cc08_g05810, Cc02_g38810, Cc02_g02170, Cc05_g06390, Cc01_g06240, Cc09_g00810, Cc10_g13230, Cc05_g08680, Cc05_g03750, Cc07_g04590, Cc00_g27050, Cc00_g31150, Cc01_g18840, Cc09_g10430, Cc03_g07170, Cc04_g11930, Cc02_g29700, Cc07_g06400, Cc07_g04100, Cc06_g19620,
Cc03_g07530, Cc00_g27470, Cc03_g00510, Cc10_g06830, Cc11_g04270, Cc04_g12080, Cc02_g12440, Cc07_g14850, Cc02_g37910, Cc02_g22460, Cc06_g05910, Cc01_g05700, Cc05_g15820, Cc06_g13930, Cc03_g07520, Cc01_g02380, Cc10_g07400, Cc03_g06100, Cc07_g11120, Cc06_g16460, Cc10_g04870, Cc00_g07130, Cc06_g09830, Cc03_g12190, Cc04_g11950,
Cc07_g15070, Cc09_g00820, Cc03_g06540, Cc05_g08700, Cc05_g01200, Cc04_g11960, Cc03_g09980, Cc02_g20070

MapMan bin: Protein homeostasis > ubiquitin-proteasome system > ubiquitin-fold protein conjugation > Cullin-based ubiquitylation complexes > SKP1-CUL1-FBX (SCF) E3 ubiquitin ligase complexes > F-BOX substrate adaptor activities > substrate adaptor (FBX)
Identifier: 19.2.2.8.1.4.3
Parent bin: Protein homeostasis > ubiquitin-proteasome system > ubiquitin-fold protein conjugation > Cullin-based ubiquitylation complexes > SKP1-CUL1-FBX (SCF) E3 ubiquitin ligase complexes > F-BOX substrate adaptor activities
